MapMan bin: Protein biosynthesis > translation initiation > Pre-Initiation Complex (PIC) module > eIF2 Met-tRNA binding factor activity > eIF2-GDP recycling complex (eIF2B) > component eIF2B-alpha
Species: Populus trichocarpa
Database: MapMan bin assignment (PLAZA 5.0)
Identifier: 17.4.1.2.3.1
Parent bin: Protein biosynthesis > translation initiation > Pre-Initiation Complex (PIC) module > eIF2 Met-tRNA binding factor activity > eIF2-GDP recycling complex (eIF2B)

Genes assigned to this bin (2):
- LOC18094678 (uncharacterized LOC18094678)
- LOC7461951 (uncharacterized LOC7461951)
